A KEGG organism pathway
Organism: Flavobacterium covae (Prokaryotes > Bacteria > Bacteroidota > Flavobacterium)
Derived from the reference map by orthology, which does not show that the pathway is active here.

[Reactions]
* Homogentisate => 4-Maleylacetoacetate. Homogentisate + Oxygen <=> 4-Maleylacetoacetate (R02519, EC 1.13.11.5). Catalysed by homogentisate 1,2-dioxygenase: AWN65_12655.
* 4-Fumarylacetoacetate => Fumarate + Acetoacetate. Acetoacetate + Fumarate <=> 4-Fumarylacetoacetate + H2O (R01364, EC 3.7.1.2). Catalysed by fumarylacetoacetase: AWN65_04310.

This pathway is Styrene degradation - Flavobacterium covae.
KEGG pathway fcv00643
Class: Metabolism > Xenobiotics biodegradation and metabolism
